Phospholipid metabolism in Streptomyces mimosae

Class: Lipid metabolism. Proteins placed by automatic annotation (unreviewed entries).

Member: CDP-diacylglycerol--glycerol-3-phosphate 1-phosphatidyltransferase (EC 2.7.8.5). Genes: pgsA (FH607_008430, A0A5N6AIY4)
  a CDP-1,2-diacyl-sn-glycerol + sn-glycerol 3-phosphate = a 1,2-diacyl-sn-glycero-3-phospho-(1'-sn-glycero-3'-phosphate) + CMP + H(+) [RHEA:12593]
Other members. Genes: FH607_023185 (A0A5N5ZZQ6)
